Heme synthesis in Bacteroides thetaiotaomicron ERR2221264
Subsystem of AGORA2 Bacteroides thetaiotaomicron ERR2221264, a genome-scale metabolic model of Bacteroides thetaiotaomicron ERR2221264, version 2.01. It holds 4 reactions.

reaction | equation | compartment | EC | gene rule | PMID
glutamate-1-semialdehyde aminotransferase | L-Glutamate 1-semialdehyde ⇌ 5-Amino-4-oxopentanoate | cytosol | 5.4.3.8 | - | -
Porphobilinogen Synthase | 2 5-Amino-4-oxopentanoate → 2 Water + proton + Porphobilinogen | cytosol | 4.2.1.24 | - | -
Hydroxymethylbilane Synthase | Water + 4 Porphobilinogen → Hydroxymethylbilane + 4 Ammonium | cytosol | 2.5.1.61, 4.3.1.8 | - | -
Uroporphyrinogen-Iii Synthase | Hydroxymethylbilane → Water + Uroporphyrinogen III | cytosol | 4.2.1.75 | - | -